Ribosome 30S subunit in Erysipelothrix rhusiopathiae Fujisawa

Genome GCF_000270085.1 (Erysipelotrichia); 20 of 21 orthologous groups present.

- RpsB, Ribosomal protein S2 (COG0052): ERH_RS03275 (WP_003773257.1, 307 aa)
- RpsC, Ribosomal protein S3 (COG0092): ERH_RS06005 (WP_003775197.1, 258 aa)
- RpsD, Ribosomal protein S4 or related protein (COG0522): ERH_RS02615 (WP_003773135.1, 200 aa)
- RpsE, Ribosomal protein S5 (COG0098): ERH_RS05950 (WP_013853151.1, 168 aa)
- RpsF, Ribosomal protein S6 (COG0360): ERH_RS08175 (WP_003774354.1, 96 aa)
- RpsG, Ribosomal protein S7 (COG0049): ERH_RS06060 (WP_003775176.1, 156 aa)
- RpsH, Ribosomal protein S8 (COG0096): ERH_RS05965 (WP_003775212.1, 132 aa)
- RpsI, Ribosomal protein S9 (COG0103): ERH_RS05825 (WP_003775261.1, 135 aa)
- RpsJ, Ribosomal protein S10 (COG0051): ERH_RS06040 (WP_003775184.1, 103 aa)
- RpsK, Ribosomal protein S11 (COG0100): ERH_RS05910 (WP_003775229.1, 129 aa)
- RpsL, Ribosomal protein S12 (COG0048): ERH_RS06065 (WP_013853155.1, 139 aa)
- RpsM, Ribosomal protein S13 (COG0099): ERH_RS05915 (WP_003775228.1, 121 aa)
- RpsN, Ribosomal protein S14 (COG0199): ERH_RS05970 (WP_003775210.1, 89 aa)
- RpsO, Ribosomal protein S15P/S13E (COG0184): ERH_RS02535 (WP_003773100.1, 88 aa)
- RpsP, Ribosomal protein S16 (COG0228): ERH_RS03235 (WP_013852818.1, 90 aa)
- RpsQ, Ribosomal protein S17 (COG0186): ERH_RS05990 (WP_003775202.1, 86 aa)
- RpsR, Ribosomal protein S18 (COG0238): ERH_RS08165 (WP_003774357.1, 77 aa)
- RpsS, Ribosomal protein S19 (COG0185): ERH_RS06015 (WP_003775192.1, 91 aa)
- RpsT, Ribosomal protein S20 (COG0268): ERH_RS02495 (WP_003773080.1, 87 aa)
- RpsU, Ribosomal protein S21 (COG0828): ERH_RS04975 (WP_003773874.1, 61 aa)
Not found in this genome: RpsA (COG0539)
